Acetyl-CoA biosynthesis in Indibacter alkaliphilus LW1

Class: Metabolic intermediate biosynthesis. Proteins placed by automatic annotation (unreviewed entries).

Sub-pathway: acetyl-CoA from acetate
Step 1 of 2: acetate kinase (EC 2.7.2.1). Genes: ackA (A33Q_1939, S2DY09)
  acetate + ATP = acetyl phosphate + ADP [RHEA:11352]
Step 2 of 2: phosphate acetyltransferase (EC 2.3.1.8). Genes: A33Q_1940 (S2DCY2)
  acetyl-CoA + phosphate = acetyl phosphate + CoA [RHEA:19521]
